CDP-diacylglycerol biosynthesis in Streptomyces luteoverticillatus

Class: Phospholipid metabolism. Proteins placed by automatic annotation (unreviewed entries).

Sub-pathway: CDP-diacylglycerol from sn-glycerol 3-phosphate
Step 3 of 3: phosphatidate cytidylyltransferase (EC 2.7.7.41). Genes: EKH77_23610 (A0A3Q9G227)
  a 1,2-diacyl-sn-glycero-3-phosphate + CTP + H(+) = a CDP-1,2-diacyl-sn-glycerol + diphosphate [RHEA:16229]
